Tyrosine, Tryptophan, and Phenylalanine Metabolism in Mannheimia haemolytica M42548
Subsystem of EMBL GEMs Mannheimia haemolytica M42548, a genome-scale metabolic model of Mannheimia haemolytica M42548. It holds 19 reactions and 19 genes.
The model file names no subsystems; reactions are grouped by the subsystem or pathway that their identifiers have in BiGG, VMH, KEGG or MetaCyc, so a group may be only a fragment of its pathway.

1. 3-deoxy-D-arabino-heptulosonate 7-phosphate synthetase, EC 2.5.1.54
   D-Erythrose 4-phosphate + H2O + Phosphoenolpyruvate → 2-Dehydro-3-deoxy-D-arabino-heptonate 7-phosphate + Phosphate  (cytosol)
   Genes: CKG22_RS03650 [WP_006247962_1] or aroG [WP_006249021_1]

2. 3-dehydroquinate synthase, EC 4.2.3.4
   2-Dehydro-3-deoxy-D-arabino-heptonate 7-phosphate → 3-Dehydroquinate + Phosphate  (cytosol)
   Genes: aroB [WP_006247929_1]

3. 3-dehydroquinate dehydratase, irreversible, EC 4.2.1.10
   3-Dehydroquinate → 3-Dehydroshikimate + H2O  (cytosol)
   Genes: aroQ [WP_006250163_1]

4. Shikimate dehydrogenase, EC 1.1.1.282
   3-Dehydroshikimate + H+ + NADPH ⇌ NADP+ + Shikimate  (cytosol)
   Genes: aroE [WP_006249592_1]

5. Shikimate kinase, EC 2.7.1.71
   ATP + Shikimate → ADP + H+ + Shikimate 5-phosphate  (cytosol)
   Genes: aroK [WP_006247930_1]

6. 3-phosphoshikimate 1-carboxyvinyltransferase, EC 2.5.1.19
   Phosphoenolpyruvate + Shikimate 5-phosphate ⇌ 5-O-(1-Carboxyvinyl)-3-phosphoshikimate + Phosphate  (cytosol)
   Genes: aroA [WP_006249456_1]

7. Chorismate synthase, EC 4.2.3.5
   5-O-(1-Carboxyvinyl)-3-phosphoshikimate → Chorismate + Phosphate  (cytosol)
   Genes: aroC [WP_006248943_1]

8. Anthranilate synthase, EC 4.1.3.27
   Chorismate + L-Glutamine → Anthranilate + L-Glutamate + H+ + Pyruvate  (cytosol)
   Genes: CKG22_RS03105 [WP_006249583_1] or (trpD [WP_006249057_1] and trpE [WP_006249060_1]) or (CKG22_RS03105 [WP_006249583_1] and CKG22_RS03095 [WP_006253750_1])

9. Anthranilate phosphoribosyltransferase, EC 2.4.2.18
   Anthranilate + 5-Phospho-alpha-D-ribose 1-diphosphate → Diphosphate + N-(5-Phospho-D-ribosyl)anthranilate  (cytosol)
   Genes: trpD [WP_006249057_1] or CKG22_RS03105 [WP_006249583_1]

10. Phosphoribosylanthranilate isomerase (irreversible), EC 5.3.1.24
   N-(5-Phospho-D-ribosyl)anthranilate → 1-(2-Carboxyphenylamino)-1-deoxy-D-ribulose 5-phosphate  (cytosol)
   Genes: trpCF [WP_006248424_1]

11. Indole-3-glycerol-phosphate synthase, EC 4.1.1.48
   1-(2-Carboxyphenylamino)-1-deoxy-D-ribulose 5-phosphate + H+ → C'-(3-Indolyl)-glycerol 3-phosphate + CO2 + H2O  (cytosol)
   Genes: trpCF [WP_006248424_1]

12. Tryptophan synthase (indoleglycerol phosphate), EC 4.2.1.20
   C'-(3-Indolyl)-glycerol 3-phosphate + L-Serine → Glyceraldehyde 3-phosphate + H2O + L-Tryptophan  (cytosol)
   Genes: trpB [WP_006248820_1] and trpA [WP_006248821_1]

13. Tryptophan synthase (indoleglycerol phosphate), EC 4.2.1.20
   C'-(3-Indolyl)-glycerol 3-phosphate → Glyceraldehyde 3-phosphate + Indole  (cytosol)
   Genes: trpB [WP_006248820_1] and trpA [WP_006248821_1]

14. Tryptophan synthase (indole), EC 4.2.1.20
   Indole + L-Serine → H2O + L-Tryptophan  (cytosol)
   Genes: trpB [WP_006248820_1] and trpA [WP_006248821_1]

15. Phenylalanine transaminase, EC 2.6.1.9
   2-Oxoglutarate + L-Phenylalanine ⇌ L-Glutamate + Phenylpyruvate  (cytosol)
   Genes: hisC [WP_006249457_1] or CKG22_RS07160 [WP_015484211_1]

16. Tyrosine transaminase, EC 2.6.1.1, 2.6.1.5, 2.6.1.57
   2-Oxoglutarate + L-Tyrosine ⇌ 3-(4-Hydroxyphenyl)pyruvate + L-Glutamate  (cytosol)
   Genes: hisC [WP_006249457_1] or CKG22_RS07160 [WP_015484211_1]

17. Chorismate mutase, EC 5.4.99.5
   Chorismate → Prephenate  (cytosol)
   Genes: tyrA [WP_006247961_1] or CKG22_RS11295 [WP_006250033_1]

18. Prephenate dehydrogenase, EC 1.3.1.12
   NAD+ + Prephenate → 3-(4-Hydroxyphenyl)pyruvate + CO2 + NADH  (cytosol)
   Genes: tyrA [WP_006247961_1]

19. Prephenate dehydratase, EC 4.2.1.91
   H+ + Prephenate → CO2 + H2O + Phenylpyruvate  (cytosol)
   Genes: CKG22_RS11295 [WP_006250033_1]